Organism: Solanum tuberosum
Source: MapMan bin assignment (PLAZA 5.0)

Genes assigned to this bin (1):
- LOC102584991 (2-methoxy-6-polyprenyl-1,4-benzoquinol methylase, mitochondrial)

MapMan bin: Coenzyme metabolism > prenylquinone biosynthesis > ubiquinone biosynthesis > C-methyltransferase (COQ5)
Identifier: 7.8.3.3
Parent bin: Coenzyme metabolism > prenylquinone biosynthesis > ubiquinone biosynthesis
